# Phyllosticta citricarpa CBS 122670 v1.0 (Pcit122670)

Carbohydrate-active enzymes of this genome, by CAZy family (JGI protein ids).
Taxonomy ID: 55181
Lineage: cellular organisms; Eukaryota; Opisthokonta; Fungi; Dikarya; Ascomycota; saccharomyceta; Pezizomycotina; leotiomyceta; dothideomyceta; Dothideomycetes; Dothideomycetes incertae sedis; Botryosphaeriales; Phyllostictaceae; Phyllosticta
PMID: 39244012
Glycoside Hydrolases (GH) in 182 proteins; GlycosylTransferases (GT) in 83 proteins; Polysaccharide Lyases (PL) in 8 proteins; Carbohydrate Esterases (CE) in 17 proteins; Auxiliary Activitys (AA) in 58 proteins; Carbohydrate-Binding Modules (CBM) in 26 proteins

GH1 (4): 595534; 534601; 127720; 605306
GH2 (2): 640014; 533608
GH3 (14): 367163; 245230; 531723; 589561; 68235; 522711; 297839; 526906; 581249; 636652; 339476; 642214; 524374; 641446
GH5 (11): 654627; 275781; 19429; 525192; 633512; 619149; 592841; 620403; 544137; 567230; 452798
GH6 (1): 638233
GH7 (1): 388763
GH10 (1): 396794
GH12 (3): 605990; 170555; 637741
GH13 (2): 642710; 640827
GH13+GH133 (1): 644173
GH15 (1): 641682
GH15+CBM20 (1): 525773
GH16 (18): 102587; 513711; 637653; 617817; 357524; 115185; 213506; 86650; 611588; 501672; 461854; 647812; 427944; 251001; 390176; 114128; 642661; 106800
GH17 (6): 581839; 319015; 583678; 304100; 593342; 592356
GH18 (5): 623100; 263286; 443459; 525114; 507478
GH18+CBM18 (1): 644537
GH20 (2): 645024; 622837
GH27 (1): 617212
GH28 (5): 535756; 33831; 188521; 617954; 554456
GH29 (1): 639093
GH31 (7): 639410; 590978; 59044; 24323; 528395; 642209; 352855
GH32 (2): 517705; 533935
GH35 (2): 620372; 674027
GH36 (1): 54605
GH37 (2): 529527; 432584
GH38 (1): 631832
GH43 (8): 520151; 201514; 641867; 623178; 623294; 83372; 618063; 534983
GH43+CBM35 (1): 608518
GH43+CBM91 (1): 528650
GH45 (2): 525832; 252018
GH47 (9): 417992; 598941; 524953; 348135; 369018; 559926; 597204; 313827; 167531
GH51 (2): 620311; 582249
GH53 (2): 60202; 155494
GH55 (3): 640533; 577247; 441836
GH63 (1): 532146
GH64 (1): 605555
GH71 (3): 530488; 95894; 672878
GH72 (3): 620701; 606916; 603560
GH72+CBM43 (1): 370461
GH76 (5): 312078; 620578; 618596; 525522; 264879
GH78 (3): 639496; 657437; 520941
GH79 (4): 405112; 218680; 497069; 645021
GH81 (1): 525483
GH89 (1): 526421
GH92 (6): 643320; 595141; 16609; 616088; 58179; 245196
GH93 (2): 617427; 580427
GH105 (3): 523712; 535495; 205776
GH115 (1): 623023
GH125 (2): 415190; 585518
GH128 (2): 508420; 520482
GH131 (2): 622744; 578454
GH132 (1): 529743
GH140 (2): 640672; 640671
GH142 (1): 612852
GH152+GH2 (1): 535658
GH154 (1): 598351
GHnc (7): 587769; 534473; 600038; 619435; 615774; 523809; 524142
GT1 (4): 518096; 632352; 528209; 615537
GT2 (15): 672983; 587146; 565220; 34273; 658175; 528108; 583170; 609840; 645052; 610232; 122032; 34123; 527980; 617773; 618442
GT3 (1): 134464
GT4 (4): 651724; 126552; 519049; 209094
GT8 (4): 454456; 644712; 642228; 117831
GT15 (3): 608908; 587233; 530959
GT20 (3): 638193; 519166; 522260
GT21 (1): 180844
GT22 (4): 588509; 562731; 336825; 631781
GT24 (1): 564484
GT32 (2): 396433; 608037
GT33 (1): 339765
GT34 (3): 98977; 638027; 213833
GT35 (1): 36190
GT39 (3): 520838; 612764; 273058
GT41 (1): 35213
GT48 (1): 534364
GT50 (1): 620347
GT57 (2): 48116; 589089
GT58 (1): 527487
GT59 (1): 588375
GT62 (3): 136357; 607504; 155338
GT66 (1): 601627
GT69 (2): 548093; 442407
GT76 (1): 524038
GT90 (3): 598951; 521176; 526544
GTnc (16): 180573; 298465; 43594; 530442; 629579; 458171; 20208; 213910; 21230; 114706; 75089; 80748; 115054; 579012; 583371; 360331
PL1 (3): 141251; 532920; 332575
PL3 (3): 521940; 633471; 85873
PL4 (2): 592271; 63896
CE1 (2): 396308; 621575
CE5 (4): 441545; 328360; 525267; 387727
CE8 (3): 598396; 32328; 127777
CE9 (2): 531835; 519024
CE12 (2): 44957; 534147
CE16 (3): 645503; 521408; 169247
AA1 (13): 612208; 535356; 608854; 234447; 637003; 619001; 622617; 609611; 645568; 637881; 257595; 264809; 571840
AA2 (4): 261685; 52541; 574758; 87168
AA3 (14): 526723; 51937; 123701; 129763; 607948; 509960; 394796; 225957; 352569; 350084; 332540; 250867; 622147; 583754
AA4 (1): 34547
AA5 (2): 461757; 622630
AA6 (1): 534840
AA7 (1): 666302
AA8+AA3 (2): 178643; 521913
AA9 (7): 519708; 283353; 247125; 620274; 534451; 634747; 532110
AA9+CBM1 (2): 643976; 170694
AA11 (5): 531785; 579432; 303834; 529356; 134533
AA16 (1): 583869
CBM18+AA1 (1): 522272
CBM18+CBM18 (1): 266011
CBM18+CBM18+AA7 (1): 583399
CBM18+CBM18+CBM18 (1): 40290
CBM18+CBM18+CBM18+AA5 (1): 642328
CBM18+CBM18+CBM18+CBM18+CBM18+CBM18+CBM18+CBM18+CBM18+CBM18+CBM18+CBM18+CBM18+CBM18+CBM18 (1): 630744
CBM18+CE4+CBM18+CBM18+CBM18 (1): 611609
CBM18+GH16 (1): 188217
CBM21 (1): 655353
CBM48 (1): 640807
CBM48+GH13 (1): 631981
CBM50 (1): 112796
CBM50+CBM50+CBM50 (1): 499415
CBM52 (3): 167539; 112794; 368412
CBM63 (2): 518902; 533633
CBMnc (1): 530047